Molybdopterin biosynthesis in Arthrobacter echini

Class: Cofactor biosynthesis. Proteins placed by automatic annotation (unreviewed entries).

Member: molybdopterin molybdotransferase (EC 2.10.1.1). Genes: E8P82_07010 (A0A4S5E5H5), E8P82_02445 (A0A4S5E888), FQ377_11620 (A0A5D0XMY8), FQ377_08990 (A0A5D0XRP3)
  adenylyl-molybdopterin + molybdate = Mo-molybdopterin + AMP + H(+) [RHEA:35047]
Member: GTP 3',8-cyclase (EC 4.1.99.22). Genes: moaA (E8P82_02455, A0A4S5E876), moaA (FQ377_08980, A0A5D0XS50)
  GTP + AH2 + S-adenosyl-L-methionine = (8S)-3',8-cyclo-7,8-dihydroguanosine 5'-triphosphate + 5'-deoxyadenosine + L-methionine + A + H(+) [RHEA:49576]
Member: cyclic pyranopterin monophosphate synthase (EC 4.6.1.17). Genes: moaC (E8P82_02440, A0A4V3Z5S2), moaC (FQ377_08995, A0A5D0XTG9)
  (8S)-3',8-cyclo-7,8-dihydroguanosine 5'-triphosphate = cyclic pyranopterin phosphate + diphosphate [RHEA:49580]
